Organism: Citrus sinensis
Source: SweetorangeCyc enzyme list, placed on PMN pathways by enzyme name (computationally predicted pathway/genome database)

Reactions in order:
1. polyvinyl alcohol(n) + 2n oxidized c-type cytochrome => oxidized polyvinyl alcohol(n) + 2n reduced c-type cytochrome + 2n H+ (EC 1.1.2.6)
   enzyme: polyvinyl alcohol dehydrogenase, encoded by ORANGE1.1G040693M.G, ORANGE1.1G039692M.G
2. oxidized polyvinyl alcohol(n) + H2O => oxidized polyvinyl alcohol(n) + acetate
   no enzyme is linked to this step in the database

Genes (2): ORANGE1.1G040693M.G, ORANGE1.1G039692M.G

The pathway described above is: polyvinyl alcohol degradation

Identifier: PWY-6464
Pathway class: Alcohol Degradation
Evidence in the reference record: computational

Summary (from the reference record of this pathway):
Summary from MetaCyc:

Polyvinyl alcohol (PVA) is a water-soluble synthetic polymer that is used in paper and textile mills and in copolymers as a biodegradable segment. PVA is the only xenobiotic carbon-chain polymer that is known to be biodegradable at high molecular weights [PMID 16804170]. The pathway for its degradation has been studied in several organisms, including Brevundimonas vesicularis [PMID 820265], Alcaligenes faecalis, Pseudomonas sp. strain VM15C [PMID 16347841, 10746768] and Sphingopyxis sp. 113P3 [PMID 15817792].

The major route of polyvinyl alcohol(n) degradation involves its importation into the periplasm, where it is oxidized by polyvinyl alcohol dehydrogenase (cytochrome) to oxidized polyvinyl alcohol(n), which is then hydrolyzed by oxidized polyvinylalcohol hydrolase, releasing acetate monomers. A PVA oxidase enzyme has also been reported n earlier works [PMID 16346065, 16346711]. However, it is not clear whether this enzyme actually exists.

PVA dehydrogenase enzymes have been purified from several organisms including Sphingopyxis sp. 113P3, and all appear to be quinohaemoprotein that contain pyrroloquinoline quinone. The enzymes show a somewhat broad substrate specificity with 1, 3-diols, although PVA is the most favorable substrate.

The genes encoding these enzymes have been cloned from several organisms [PMID 16804170, 8782398, 10746768, 15817792]. In addition, the gene encoding the native cytochrome c from Sphingopyxis sp. 113P3 has been cloned and expressed in Escherichia coli. The recombinant cytochrome c was fully reduced by PVA when coupled with a catalytic amount of the recombinant PVA dehydrogenase, suggesting that the cytochrome c is the physiological primary electron acceptor for the enzyme and that PVA dehydrogenation is linked with the respiratory chain in Sphingopyxis sp. 113P3 [PMID 18343342].

In Sphingopyxis sp. 113P3 the genes encoding oxidized polyvinylalcohol hydrolase (G-11879), polyvinyl alcohol dehydrogenase (cytochrome) (G-11878) and cytochrome c (cytC) are located in a single operon on a megaplasmid. The operon is constitutively expressed, although expression is enhanced by PVA [PMID 18214469].
